cis-vaccenate biosynthesis

Organism: Zea mays CML52
Source: MaizeGDB_E2P2_CML52 E2P2 pathway table (computationally predicted pathway/genome database)

Identifier: PWY-5973
Synonyms: cis vaccenic acid acid biosynthesis
Pathway class: Unsaturated Fatty Acid Biosynthesis
Linked pathways: a palmitoleoyl-[acp] -> palmitoleate biosynthesis I (from (5Z)-dodec-5-enoate); a cis-vaccenoyl-[acp] -> CDP-diacylglycerol biosynthesis II
Evidence in the reference record: experimental

Summary (from the reference record of this pathway):
The only unsaturated fatty acids found in Escherichia coli, palmitoleate and cis-vaccenate, comprise about one-half the fatty acid content of the organism. The proportion of unsaturated fatty acids is known to increase in Escherichia coli with lower growth temperature, a phenomenon found in most organisms that provides a mechanism for adjusting the lipid phase transition of the membrane phospholipids to differing temperatures. β-ketoacyl-ACP synthase II is the only enzyme that can catalyze the conversion of palmitoleate to cis-vaccenate, and is believed to play a major role in the thermal regulation of fatty acid composition of the membrane phospholipids of Escherichia coli [PMID 6988423]. β-ketoacyl-ACP synthase II is one of three β-ketoacyl-ACP synthases (KAS) in Escherichia coli: β-ketoacyl-ACP synthase I, β-ketoacyl-ACP synthase II and β-ketoacyl-ACP synthase III, encoded by fabB, fabF and fabH, respectively. It has been shown that β-ketoacyl-ACP synthase II is more active at low temperatures (relative to the overall rate of fatty acid synthesis) than at high temperatures [PMID 7002930]. This relative increase results in the production of cis-vaccenate rather than palmitoleate. Furthermore, because the former (but not the later) can be incorporated into both positions of sn-glycerol 3-phosphate, the synthesis of diunsaturated phospholipids occurs and the thermotrophic phase transition of the membrane phospholipids is lowered [PMID 6988423]. Some plant species such as Asclepias syriaca and Dolichandra unguis-cati (Doxantha unguis-cati L.) produce relatively high levels of palmitoleate and cis-vaccenate in their seed oils. The plastidal synthesis of cis-vaccenate from palmitoleate via KASII is thought to be similar to that of the Escherichia coli pathway (in [PMID 20943853]). KAS II enzymes (EC 2.3.1.179) have been characterized in Brassica napus [PMID 11442062] and Spinacia oleracea [PMID 6756317], and a NADH-dependent enoyl-ACP reductase (EC 1.3.1.9) has been characterized in these and several other plant species [PMID 6756317, 1912503, 7075600, 7125663].

Steps:
1. a palmitoleoyl-[acp] + a malonyl-[acp] + H+ => an (11Z)-3-oxooctadec-11-enoyl-[acp] + CO2 + a soluble [acyl-carrier protein] (EC 2.3.1.179; 2.3.1.179-RXN)
   enzyme: beta-ketoacyl-[acyl-carrier-protein] synthase II, encoded by Zm00019ab106120, Zm00019ab315420, Zm00019ab379210
2. an (11Z)-3-oxooctadec-11-enoyl-[acp] + NADPH + H+ => a (3R,11Z)-3-hydroxyoctadec-11-enoyl-[acp] + NADP+ (EC 1.1.1.100; RXN-9556)
   enzyme: 3-oxoacyl-[acyl-carrier-protein] reductase, encoded by Zm00019ab034610, Zm00019ab083430, Zm00019ab110280, Zm00019ab172110, Zm00019ab215840, Zm00019ab231570, Zm00019ab233720, Zm00019ab249950, Zm00019ab266920, Zm00019ab274440, Zm00019ab373920, Zm00019ab407400
3. a (3R,11Z)-3-hydroxyoctadec-11-enoyl-[acp] => a (2E,11Z)-octadeca-2,11-dienoyl-[acp] + H2O (EC 4.2.1.59; RXN-9557)
   enzyme: 3-hydroxyacyl-[acyl-carrier-protein] dehydratase, encoded by Zm00019ab161450, Zm00019ab336150, Zm00019ab421510
4. a (2E,11Z)-octadeca-2,11-dienoyl-[acp] + NADH + H+ => a cis-vaccenoyl-[acp] + NAD+ (EC 1.3.1.9; RXN-9558)
   enzyme: enoyl-[acyl-carrier-protein] reductase (NADH), encoded by Zm00019ab028130, Zm00019ab033330, Zm00019ab166200, Zm00019ab296530
5. a cis-vaccenoyl-[acp] + H2O => cis-vaccenate + a soluble [acyl-carrier protein] + H+ (EC 3.1.2.14; RXN-9555; location: periplasm (sensu Gram-negative Bacteria), cytosol)
   enzyme: oleoyl-[acyl-carrier-protein] hydrolase, encoded by Zm00019ab091800, Zm00019ab099500, Zm00019ab175570, Zm00019ab235860, Zm00019ab260160, Zm00019ab266340, Zm00019ab305990, Zm00019ab346050, Zm00019ab364840, Zm00019ab372580, Zm00019ab419470, Zm00019ab425610

Genes (34): Zm00019ab106120, Zm00019ab315420, Zm00019ab379210, Zm00019ab034610, Zm00019ab083430, Zm00019ab110280, Zm00019ab172110, Zm00019ab215840, Zm00019ab231570, Zm00019ab233720, Zm00019ab249950, Zm00019ab266920, Zm00019ab274440, Zm00019ab373920, Zm00019ab407400, Zm00019ab161450, Zm00019ab336150, Zm00019ab421510, Zm00019ab028130, Zm00019ab033330, Zm00019ab166200, Zm00019ab296530, Zm00019ab091800, Zm00019ab099500, Zm00019ab175570, Zm00019ab235860, Zm00019ab260160, Zm00019ab266340, Zm00019ab305990, Zm00019ab346050, Zm00019ab364840, Zm00019ab372580, Zm00019ab419470, Zm00019ab425610
